Chromatin organisation > post-translational histone modification > histone lysine methylation > class-IV histone methyltransferase (ATXR)
Davidia involucrata, MapMan bin assignment (PLAZA 5.0)

Identifier: 12.3.3.5
Parent bin: Chromatin organisation > post-translational histone modification > histone lysine methylation

Genes assigned to this bin (3):
- Dinv11311
- Dinv29252
- Dinv35355
